Nucleotide salvage pathway in Bacteroides uniformis ERR2230159
Subsystem of AGORA2 Bacteroides uniformis ERR2230159, a genome-scale metabolic model of Bacteroides uniformis ERR2230159, version 2.01. It holds 3 reactions and 2 genes.

reaction | equation | compartment | EC | gene rule | PMID
Adenine Phosphoribosyltransferase | Adenine + 5-Phospho-alpha-D-ribose 1-diphosphate => AMP + Diphosphate | cytosol | 2.4.2.7, 2.4.2.8 | ERR2230159.contigs.RAST.CDS.3510 | -
Guanine Phosphoribosyltransferase | Guanine + 5-Phospho-alpha-D-ribose 1-diphosphate => GMP + Diphosphate | cytosol | 2.4.2.22, 2.4.2.7, 2.4.2.8 | ERR2230159.contigs.RAST.CDS.1302 | -
Hypoxanthine Phosphoribosyltransferase (Hypoxanthine) | Hypoxanthine + 5-Phospho-alpha-D-ribose 1-diphosphate => IMP + Diphosphate | cytosol | 2.4.2.8 | ERR2230159.contigs.RAST.CDS.1302 | -

Genes: ERR2230159.contigs.RAST.CDS.3510, ERR2230159.contigs.RAST.CDS.1302